Pathway: Nitrogen metabolism - Weissella tructae WS08
KEGG pathway wce00910
Organism: Weissella tructae WS08 (Prokaryotes > Bacteria > Bacilli > Weissella)
Projected from a reference pathway through KEGG orthologs, so not all of it need apply to this organism.
Only part of this genome's gene assignments is listed here.
Class: Metabolism > Energy metabolism

## Reactions
Carbamoyl phosphate => Carbamate. ATP + Carbamate <=> ADP + Carbamoyl phosphate (R01395, EC 2.7.2.2). Catalysed by carbamate kinase: WS08_1168.
Ammonia => L-Glutamine. ATP + L-Glutamate + Ammonia <=> ADP + Orthophosphate + L-Glutamine (R00253, EC 6.3.1.2). Catalysed by glutamine synthetase: WS08_0990.
CO2 => HCO3-. HCO3- + H+ <=> CO2 + H2O (R10092, EC 4.2.1.1). Catalysed by carbonic anhydrase: WS08_0281.
